# Cell wall organisation > pectin > rhamnogalacturonan I > biosynthesis

Organism: Ananas comosus
Source: MapMan bin assignment (PLAZA 5.0)

Cell wall organisation > pectin > rhamnogalacturonan I > biosynthesis > rhamnosyltransferase (5):
LOC109721153, Aco003065, LOC109724965, Aco003069, Aco023284

Cell wall organisation > pectin > rhamnogalacturonan I > biosynthesis > 1,5-alpha-arabinosyltransferase (1):
Aco008981

Cell wall organisation > pectin > rhamnogalacturonan I > biosynthesis > beta-1,4-galactosyltransferase (2):
LOC109711756, LOC109725132

Identifier: 21.3.2.1
Parent bin: Cell wall organisation > pectin > rhamnogalacturonan I
Child terms with annotated genes: Cell wall organisation > pectin > rhamnogalacturonan I > biosynthesis > rhamnosyltransferase (5); Cell wall organisation > pectin > rhamnogalacturonan I > biosynthesis > 1,5-alpha-arabinosyltransferase (1); Cell wall organisation > pectin > rhamnogalacturonan I > biosynthesis > beta-1,4-galactosyltransferase (2)
